L-proline biosynthesis in Bifidobacterium choerinum

Class: Amino-acid biosynthesis. Proteins placed by automatic annotation (unreviewed entries).

Sub-pathway: L-glutamate 5-semialdehyde from L-glutamate
Step 1 of 2: glutamate 5-kinase (EC 2.7.2.11). Genes: proB (BCHO_0932, A0A087AG73)
  L-glutamate + ATP = L-glutamyl 5-phosphate + ADP [RHEA:14877]
Step 2 of 2: glutamate-5-semialdehyde dehydrogenase (EC 1.2.1.41). Genes: proA (BCHO_0756, A0A087AEY8)
  L-glutamate 5-semialdehyde + phosphate + NADP(+) = L-glutamyl 5-phosphate + NADPH + H(+) [RHEA:19541]

Sub-pathway: L-proline from L-glutamate 5-semialdehyde
Step 1 of 1: pyrroline-5-carboxylate reductase (EC 1.5.1.2). Genes: proC (BCHO_1618, A0A087A7M2)
  L-proline + NADP(+) = (S)-1-pyrroline-5-carboxylate + NADPH + 2 H(+) [RHEA:14109]
  L-proline + NAD(+) = (S)-1-pyrroline-5-carboxylate + NADH + 2 H(+) [RHEA:14105]
